Candidatus Protochlamydia amoebophila UWE25
===========================================

Carbohydrate-active enzymes of this genome, by CAZy family (locus or protein name [GenBank protein]).
Taxonomy ID: 264201
Lineage: cellular organisms; Bacteria; Pseudomonadati; PVC group; Chlamydiota; Chlamydiia; Parachlamydiales; Parachlamydiaceae; Candidatus Protochlamydia; Candidatus Protochlamydia amoebophila
Glycoside Hydrolases (GH) in 7 proteins; GlycosylTransferases (GT) in 26 proteins; Carbohydrate Esterases (CE) in 1 proteins; Carbohydrate-Binding Modules (CBM) in 4 proteins

GH3 (1): pc1825 (NagA) [CAF24549.1]
GH13 (1): pc1556 [CAF24280.1]
GH77 (1): pc0745 (MalQ) [CAF23469.1]
GH171 (1): PC_RS00160 [CAF22756.1]
GHnc (1): pc0121 [CAF22845.1]
GT2 (10): pc0452 [CAF23176.1]; pc0642 (Cps) [CAF23366.1]; pc1369 [CAF24093.1]; pc0066 [CAF22790.1]; pc0641 [CAF23365.1]; pc0188 [CAF22912.1]; pc0907 [CAF23631.1]; pc1310 (Dpm1) (probable fragment) [CAF24034.1]; pc0904 (RgpB) [CAF23628.1]; PC_RS00435 [SPJ31567.1]
GT2+GT4 (1): pc0554 [CAF23278.1]
GT4 (1): pc1183 (WbdA) [CAF23907.1]
GT5 (1): pc1596 (GlgA) [CAF24320.1]
GT7 (1): pc1394 (probable fragment) [CAF24118.1]
GT9 (2): pc0707 (WaaC) [CAF23431.1]; pc0017 (RfaF) [CAF22741.1]
GT19 (1): pc1312 (LpxB) (probable fragment) [CAF24036.1]
GT28 (1): pc1248 (MurG) [CAF23972.1]
GT30 (1): pc0827 (GseA) [CAF23551.1]
GT35 (1): pc0106 (GlgP) [CAF22830.1]
GT119 (2): PC_RS06020 [CAF23973.1]; PC_RS00815 [CAF22890.1]
GTnc (3): pc1119 [CAF23843.1]; pc1123 [CAF23847.1]; pc1984 [CAF24708.1]
CE11 (1): pc0401 (EnvA) [CAF23125.1]
CBM48+GH13 (2): pc1761 (GlgB) [CAF24485.1]; pc1106 [CAF23830.1]
CBM50 (2): pc1370 [CAF24094.1]; PC_RS10705 [SPJ31953.1]